A KEGG organism pathway
Organism: Mucilaginibacter jinjuensis (Prokaryotes > Bacteria > Bacteroidota > Mucilaginibacter)
Genes are placed on KEGG's reference pathway by orthology. The organism may not use every step.

Reactions:
* di-trans,poly-cis-Undecaprenyl diphosphate => di-trans,poly-cis-Undecaprenyl phosphate. di-trans,poly-cis-Undecaprenyl diphosphate + H2O <=> di-trans,poly-cis-Undecaprenyl phosphate + Orthophosphate (R05627, EC 3.6.1.27). Catalysed by undecaprenyl-diphosphatase: PQO05_22490.
* N-Acetyl-alpha-D-glucosaminyl-diphospho-ditrans,octacis-undecaprenol + UDP-N-acetyl-D-mannosamine => N-Acetyl-beta-D-mannosaminyl-(1->4)-N-acetyl-alpha-D-glucosaminyl-diphospho-ditrans,octacis-undecaprenol. UDP-N-acetyl-D-mannosamine + N-Acetyl-alpha-D-glucosaminyl-diphospho-ditrans,octacis-undecaprenol <=> N-Acetyl-beta-D-mannosaminyl-(1->4)-N-acetyl-alpha-D-glucosaminyl-diphospho-ditrans,octacis-undecaprenol + UDP (R06129, EC 2.4.1.187). Catalysed by N-acetylglucosaminyldiphosphoundecaprenol N-acetyl-beta-D-mannosaminyltransferase: PQO05_18490.

This pathway is Teichoic acid biosynthesis - Mucilaginibacter jinjuensis.
KEGG pathway mjj00552
Class: Metabolism > Glycan biosynthesis and metabolism
